Fatty acid beta-oxidation in Arthrobacter nitrophenolicus

Class: Lipid metabolism. Proteins placed by automatic annotation (unreviewed entries).

Member: 3-hydroxyacyl-CoA dehydrogenase (EC 1.1.1.35). Genes: G205_12565 (L8TSW2)
  a (3S)-3-hydroxyacyl-CoA + NAD(+) = a 3-oxoacyl-CoA + NADH + H(+) [RHEA:22432]
